A KEGG organism pathway
Organism: Mixta hanseatica (Prokaryotes > Bacteria > Enterobacteria > Mixta)
Projected from a reference pathway through KEGG orthologs, so not all of it need apply to this organism.

Reaction sequence 1
1) L-Glutamate => N-Acetyl-L-glutamate. Acetyl-CoA + L-Glutamate <=> CoA + N-Acetyl-L-glutamate (R00259, EC 2.3.1.1). Catalysed by amino-acid N-acetyltransferase: argA (K6958_16530).
2) N-Acetyl-L-glutamate => N-Acetyl-L-glutamate 5-phosphate. ATP + N-Acetyl-L-glutamate <=> ADP + N-Acetyl-L-glutamate 5-phosphate (R02649, EC 2.7.2.8). Catalysed by acetylglutamate kinase: argB (K6958_19420).
3) N-Acetyl-L-glutamate 5-phosphate => N-Acetyl-L-glutamate 5-semialdehyde. N-Acetyl-L-glutamate 5-semialdehyde + Orthophosphate + NADP+ <=> N-Acetyl-L-glutamate 5-phosphate + NADPH + H+ (R03443, EC 1.2.1.38). Catalysed by N-acetyl-gamma-glutamyl-phosphate reductase: argC (K6958_19425).
4) N-Acetyl-L-glutamate 5-semialdehyde => N-Acetylornithine. N-Acetylornithine + 2-Oxoglutarate <=> N-Acetyl-L-glutamate 5-semialdehyde + L-Glutamate (R02283, EC 2.6.1.11). Catalysed by acetylornithine/N-succinyldiaminopimelate aminotransferase: K6958_01805.
5) N-Acetylornithine => L-Ornithine. N-Acetylornithine + H2O <=> Acetate + L-Ornithine (R00669, EC 3.5.1.16). Catalysed by acetylornithine deacetylase: argE (K6958_19430).

Reaction sequence 2
1) Carbamoyl phosphate + L-Ornithine => L-Citrulline. Carbamoyl phosphate + L-Ornithine <=> Orthophosphate + L-Citrulline (R01398, EC 2.1.3.3). Catalysed by ornithine carbamoyltransferase: argF (K6958_02775).
2) L-Citrulline + L-Aspartate => N-(L-Arginino)succinate. ATP + L-Citrulline + L-Aspartate <=> AMP + Diphosphate + N-(L-Arginino)succinate (R01954, EC 6.3.4.5). Catalysed by argininosuccinate synthase: K6958_19415.
3) N-(L-Arginino)succinate => L-Arginine + Fumarate. N-(L-Arginino)succinate <=> Fumarate + L-Arginine (R01086, EC 4.3.2.1). Catalysed by argininosuccinate lyase: argH (K6958_19410).

Reaction sequence 3 (genes listed for only part of it)
1) Ammonia => L-Glutamine. ATP + L-Glutamate + Ammonia <=> ADP + Orthophosphate + L-Glutamine (R00253, EC 6.3.1.2). Catalysed by glutamine synthetase: glnA (K6958_19955).
2) L-Glutamine => Carbamoyl phosphate. 2 ATP + L-Glutamine + HCO3- + H2O <=> 2 ADP + Orthophosphate + L-Glutamate + Carbamoyl phosphate (R00575, EC 6.3.5.5). Catalysed by carbamoyl-phosphate synthase large subunit: carB (K6958_03760); carbamoyl-phosphate synthase small subunit: carA (K6958_03755).
3) Carbamoyl phosphate => L-Citrulline. Reaction R01398 (argF), as in step 1 of reaction sequence 2.
4) L-Citrulline => N-(L-Arginino)succinate. Reaction R01954 (K6958_19415), as in step 2 of reaction sequence 2.
5) N-(L-Arginino)succinate => L-Arginine. Reaction R01086 (argH), as in step 3 of reaction sequence 2.
6) L-Arginine => CO2 + Ammonia. Reaction R13308. No gene is listed for this step.

Further reactions
N-Acetyl-L-citrulline => L-Citrulline. N-Acetyl-L-citrulline + H2O <=> Acetate + L-Citrulline (R09107, EC 3.5.1.16). Catalysed by acetylornithine deacetylase: argE.
L-Glutamate <=> Ammonia. L-Glutamate + NAD+ + H2O <=> 2-Oxoglutarate + Ammonia + NADH + H+ (R00243, EC 1.4.1.3). Catalysed by glutamate dehydrogenase (NAD(P)+): K6958_09190.
Ammonia <=> Carbamoyl phosphate. ATP + Ammonia + HCO3- <=> ADP + Carbamoyl phosphate + H2O (R00150, EC 2.7.2.2). Catalysed by carbamate kinase: K6958_05365.
L-Glutamate <=> Ammonia. L-Glutamate + NADP+ + H2O <=> 2-Oxoglutarate + Ammonia + NADPH + H+ (R00248, EC 1.4.1.3). Catalysed by glutamate dehydrogenase (NAD(P)+): K6958_09190.
L-Glutamine => Ammonia. L-Glutamine + H2O <=> L-Glutamate + Ammonia (R00256, EC 3.5.1.2, 6.3.5.5). Catalysed by glutaminase: glsB (K6958_10375); carbamoyl-phosphate synthase large subunit: carB; carbamoyl-phosphate synthase small subunit: carA.
2-Oxoglutarate => L-Glutamate. L-Alanine + 2-Oxoglutarate <=> Pyruvate + L-Glutamate (R00258, EC 2.6.1.2). Catalysed by alanine-synthesizing transaminase: K6958_13990.
2-Oxoglutarate => L-Glutamate. L-Aspartate + 2-Oxoglutarate <=> Oxaloacetate + L-Glutamate (R00355, EC 2.6.1.1). Catalysed by aspartate aminotransferase: K6958_07905.

Compounds on the reference map, across all species
CO2; Ammonia; L-Glutamate; 2-Oxoglutarate; L-Aspartate; L-Arginine; L-Glutamine; L-Ornithine; Urea; Fumarate; Carbamoyl phosphate; HCO3-; L-Citrulline; N-Acetylornithine; N-Acetyl-L-glutamate; Urea-1-carboxylate; N-Acetyl-L-glutamate 5-semialdehyde; N-(L-Arginino)succinate; N-Acetyl-L-glutamate 5-phosphate; N-Acetyl-L-citrulline; LysW-L-glutamate; LysW-L-glutamyl 5-phosphate; LysW-L-glutamate 5-semialdehyde; LysW-L-ornithine

This pathway is Arginine biosynthesis - Mixta hanseatica.
KEGG pathway mhan00220
Class: Metabolism > Amino acid metabolism

Modules complete in this genome
Ornithine biosynthesis, glutamate => ornithine (M00028)
Arginine biosynthesis, ornithine => arginine (M00844)

Related pathways
Citrate cycle (TCA cycle); Pyrimidine metabolism; Alanine, aspartate and glutamate metabolism; Arginine and proline metabolism; D-Amino acid metabolism; Nitrogen metabolism
